Tryptophan metabolism - Arthrobacter gengyunqii
KEGG pathway ageg00380
Organism: Arthrobacter gengyunqii (Prokaryotes > Bacteria > Actinomycetota > Arthrobacter)
Derived from the reference map by orthology, which does not show that the pathway is active here.
Class: Metabolism > Amino acid metabolism

## Reactions
L-Tryptophan => L-Formylkynurenine. L-Tryptophan + Oxygen <=> L-Formylkynurenine (R00678, EC 1.13.11.11). Catalysed by tryptophan 2,3-dioxygenase: kynA (MUG94_15300).
3-Hydroxy-L-kynurenine => 3-Hydroxyanthranilate. 3-Hydroxy-L-kynurenine + H2O <=> 3-Hydroxyanthranilate + L-Alanine (R02668, EC 3.7.1.3). Catalysed by kynureninase: MUG94_08830.
2-Amino-3-carboxymuconate semialdehyde => 2-Aminomuconate semialdehyde. 2-Amino-3-carboxymuconate semialdehyde <=> 2-Aminomuconate semialdehyde + CO2 (R04323, EC 4.1.1.45). Catalysed by aminocarboxymuconate-semialdehyde decarboxylase: MUG94_01375.
Anthranilate => 3-Hydroxyanthranilate. Anthranilate + FADH2 + Oxygen <=> 3-Hydroxyanthranilate + FAD + H2O (R09517, EC 1.14.14.8). Catalysed by anthranilate 3-monooxygenase (FAD) / 4-hydroxyphenylacetate 3-monooxygenase: MUG94_16705.
3-Hydroxyanthranilate => Cinnavalininate. 2 3-Hydroxyanthranilate + 4 Oxygen <=> Cinnavalininate + 2 Superoxide + 2 Hydrogen peroxide + 2 H+ (R02670, EC 1.11.1.6). Catalysed by catalase: MUG94_04140, MUG94_14200, MUG94_16475.
Indole-3-acetaldehyde => Indole-3-acetate. Indole-3-acetaldehyde + NAD+ + H2O <=> Indole-3-acetate + NADH + H+ (R02678, EC 1.2.1.3). Catalysed by aldehyde dehydrogenase (NAD+): MUG94_00340, MUG94_09430, MUG94_11680.
(Indol-3-yl)acetamide => Indole-3-acetate. (Indol-3-yl)acetamide + H2O <=> Indole-3-acetate + Ammonia (R03096, EC 3.5.1.4). Catalysed by amidase: MUG94_00355, MUG94_07600.
L-Formylkynurenine => Formylanthranilate. L-Formylkynurenine + H2O <=> Formylanthranilate + L-Alanine (R03936, EC 3.7.1.3). Catalysed by kynureninase: MUG94_08830.
L-Kynurenine => Anthranilate. L-Kynurenine + H2O <=> Anthranilate + L-Alanine (R00987, EC 3.7.1.3). Catalysed by kynureninase: MUG94_08830.
2-Oxoadipate => Glutaryl-CoA. 2-Oxoadipate + CoA + NAD+ <=> Glutaryl-CoA + CO2 + NADH + H+ (R01933, EC 1.2.1.-). Catalysed by dihydrolipoyl dehydrogenase: lpdA (MUG94_06710), lpdA (MUG94_09365).
Glutaryl-CoA => Crotonoyl-CoA. Glutaryl-CoA + Electron-transferring flavoprotein <=> Crotonoyl-CoA + Reduced electron-transferring flavoprotein + CO2 (R02488, EC 1.3.8.6). Catalysed by glutaryl-CoA dehydrogenase: MUG94_01555, MUG94_05480, MUG94_08325, MUG94_15650, MUG94_16205.
Crotonoyl-CoA => (S)-3-Hydroxybutanoyl-CoA. (S)-3-Hydroxybutanoyl-CoA <=> Crotonoyl-CoA + H2O (R03026, EC 4.2.1.17). Catalysed by enoyl-CoA hydratase: MUG94_09435.
Acetoacetyl-CoA => Acetyl-CoA. 2 Acetyl-CoA <=> CoA + Acetoacetyl-CoA (R00238, EC 2.3.1.9). Catalysed by acetyl-CoA C-acetyltransferase: MUG94_08845, MUG94_13860, MUG94_15555.
5-Hydroxyindoleacetaldehyde => 5-Hydroxyindoleacetate. 5-Hydroxyindoleacetaldehyde + NAD+ + H2O <=> 5-Hydroxyindoleacetate + H+ + NADH (R04903, EC 1.2.1.3). Catalysed by aldehyde dehydrogenase (NAD+): MUG94_00340, MUG94_09430, MUG94_11680.
